Carnitine metabolism in Shigella dysenteriae Sd197

Class: Amine and polyamine metabolism. Proteins placed by automatic annotation (unreviewed entries).

Member: crotonobetainyl-CoA hydratase (EC 4.2.1.149). Genes: caiD (SDY_0058, Q32K61)
  (R)-carnitinyl-CoA = crotonobetainyl-CoA + H2O [RHEA:28338]
Member: carnitine monooxygenase (EC 1.14.13.239). Genes: yeaX (SDY_1707, Q32FS8), yeaW (SDY_1706, Q32FS9)
  (R)-carnitine + NADPH + O2 + H(+) = (3R)-3-hydroxy-4-oxobutanoate + trimethylamine + NADP(+) + H2O [RHEA:55368]
  (R)-carnitine + NADH + O2 + H(+) = (3R)-3-hydroxy-4-oxobutanoate + trimethylamine + NAD(+) + H2O [RHEA:55396]
Other members. Genes: fixA (SDY_0063, Q32K56)
